Organism: Eubacterium aggregans. Proteins placed by automatic annotation (unreviewed entries).

Sub-pathway: CDP-diacylglycerol from sn-glycerol 3-phosphate
Step 3 of 3: phosphatidate cytidylyltransferase (EC 2.7.7.41). Genes: SAMN04515656_103148 (A0A1H3YBI3)
  a 1,2-diacyl-sn-glycero-3-phosphate + CTP + H(+) = a CDP-1,2-diacyl-sn-glycerol + diphosphate [RHEA:16229]

Pathway: CDP-diacylglycerol biosynthesis (phospholipid metabolism) in Eubacterium aggregans.
